Type II secretion/Type IV pili in Pleomorphomonas SM30

Genome GCA_003966995.1 (Alphaproteobacteria); 8 of 27 orthologous groups present.

- FimT, Type IV pilus assembly protein FimT or FimU (COG4970): OHA_1_03291 (BBE73677.1, 158 aa)
- GspD, Type II/type III secretion systems/type IV pilus secretin GspD/PulD/PilQ/YscC/InvG/EscC/HrcC,GspD/ SctC family (COG1450): OHA_1_03295 (BBE73681.1, 755 aa)
- GspE, Type II secretion system/type IV pilus assembly ATPase GspE/PulE/PilB (COG2804): OHA_1_03296 (BBE73682.1, 560 aa)
- GspF, Type II secretion system/type IV pilus membrane platform protein GspF/PulF/PilC (COG1459): OHA_1_03293 (BBE73679.1, 403 aa)
- GspM, Type II secretion system/type IV pilus alignment protein GspM/PulM/PilN (COG3166): OHA_1_03304 (BBE73690.1, 360 aa)
- GspO, Type II secretion system/type IV prepilin peptidase GspO/PulO/PilD (COG2165): OHA_1_03292 (BBE73678.1, 152 aa)
- PulJ, Type II secretion system protein PulJ/XcpW (COG4795): OHA_1_03289 (BBE73675.1, 257 aa)
- PilF, Type IV pilus assembly pilotin PilF, contains TPR repeats (COG3063): OHA_1_00222 (BBE70658.1, 660 aa)
Not found in this genome: EpsS (COG6003), GspC (COG3031), GspL (COG4972), GspN (COG6001), GspO (COG1989), GspS (COG6002), ComE (COG4796), PilO (COG3167), FimV (COG3170), PilA (COG4969), PilE (COG4968), PilJ (COG6004), PilT (COG2805), PilV (COG4967), PilW (COG4966), PilX (COG4726), PilY1 (COG3419), PilX2 (COG6006), PilY2 (COG6005)
